Dpy19l3
Organism: Rattus norvegicus (translated from human by orthology)
Identifier: D4A9G5

Regulation collected from pathway and interaction resources:
- A0A0G2JSI8 regulates transcription of Dpy19l3 [HTRIdb; PMID 20610535]